One subsystem of EMBL GEMs Poseidonocella pacifica DSM 29316, a genome-scale metabolic model of Poseidonocella pacifica DSM 29316: 4 reactions and 4 genes.
The model file names no subsystems; reactions are grouped by the subsystem or pathway that their identifiers have in BiGG, VMH, KEGG or MetaCyc, so a group may be only a fragment of its pathway.

reaction | equation | compartment | EC | gene rule | PMID
FRD5 | Fumarate + Menaquinol 6 => Succinate + Menaquinone 6 | cytosol | 1.3.99.1 | - | -
Pyruvate carboxylase | ATP + Bicarbonate + Pyruvate => ADP + H+ + Oxaloacetate + Phosphate | cytosol | 6.4.1.1 | WP_092061264.1 | -
Pyruvate dehydrogenase (dihydrolipoamide dehydrogenase) reversible | Nicotinamide adenine dinucleotide + Dihydrolipoamide => H+ + Nicotinamide adenine dinucleotide - reduced + Lipoamide | cytosol | 1.8.1.4 | WP_092064656.1 or WP_092066650.1 | -
Oxoglutarate dehydrogenase (lipoamide) | 2-Oxoglutarate + H+ + Lipoamide <=> CO2 + S Succinyldihydrolipoamide | cytosol | 1.2.4.2 | WP_092066659.1 | -

Subsystem: TCA cycle